# Enterococcus lactis BT0172

Carbohydrate-active enzymes of this genome, by CAZy family (locus or protein name [GenBank protein]).
Taxonomy ID: 357441
Lineage: cellular organisms; Bacteria; Bacillati; Bacillota; Bacilli; Lactobacillales; Enterococcaceae; Enterococcus
Glycoside Hydrolases (GH) in 42 proteins; GlycosylTransferases (GT) in 26 proteins; Polysaccharide Lyases (PL) in 1 proteins; Carbohydrate Esterases (CE) in 4 proteins; Auxiliary Activitys (AA) in 2 proteins; Carbohydrate-Binding Modules (CBM) in 10 proteins

GH1 (6): ACOX9I_11370 [XQV45850.1]; ACOX9I_00885 [XQV46211.1]; ACOX9I_07135 [XQV45073.1]; ACOX9I_05975 [XQV47125.1]; ACOX9I_05930 [XQV47117.1]; ACOX9I_04540 [XQV46865.1]
GH2 (1): ACOX9I_08575 [XQV45340.1]
GH4 (2): ACOX9I_08260 [XQV45280.1]; ACOX9I_07130 [XQV45072.1]
GH13 (4): ACOX9I_05150 (TreC) [XQV46979.1]; ACOX9I_04445 [XQV46850.1]; ACOX9I_09685 [XQV45543.1]; ACOX9I_04745 [XQV46905.1]
GH18+CBM12 (1): ACOX9I_00680 [XQV46172.1]
GH18+CBM5 (1): ACOX9I_06455 [XQV44946.1]
GH23 (1): ACOX9I_11260 [XQV45829.1]
GH28 (2): ACOX9I_01870 [XQV46396.1]; ACOX9I_01840 [XQV46391.1]
GH32 (1): ACOX9I_04435 [XQV46848.1]
GH35 (1): ACOX9I_01415 [XQV46311.1]
GH36 (1): ACOX9I_08570 [XQV45339.1]
GH38 (2): ACOX9I_01960 [XQV46413.1]; ACOX9I_02760 [XQV46541.1]
GH43 (1): ACOX9I_01160 [XQV46263.1]
GH43+CBM91 (1): ACOX9I_01850 [XQV46393.1]
GH65 (1): ACOX9I_04965 [XQV46945.1]
GH73 (4): ACOX9I_10760 [XQV45735.1]; ACOX9I_02645 [XQV46521.1]; ACOX9I_05110 [XQV46971.1]; ACOX9I_02650 [XQV46522.1]
GH73+CBM50 (1): ACOX9I_10160 [XQV45626.1]
GH73+CBM50+CBM50+CBM50+CBM50+CBM50+CBM50 (1): ACOX9I_02065 [XQV46434.1]
GH88 (1): ACOX9I_01410 [XQV46310.1]
GH92 (1): ACOX9I_01975 [XQV46416.1]
GH105 (2): ACOX9I_04140 [XQV46789.1]; ACOX9I_01875 [XQV46397.1]
GH125 (1): ACOX9I_01965 [XQV46414.1]
GH154 (1): ACOX9I_01425 [XQV46313.1]
GH170 (2): ACOX9I_06070 [XQV47144.1]; ACOX9I_10230 [XQV45640.1]
GHnc (1): ACOX9I_09050 [XQV45431.1]
GT2 (11): ACOX9I_07410 [XQV45123.1]; ACOX9I_05665 [XQV47071.1]; ACOX9I_12130 [XQV45973.1]; ACOX9I_07265 [XQV45096.1]; ACOX9I_04830 [XQV46921.1]; ACOX9I_12145 [XQV45976.1]; ACOX9I_09715 [XQV45548.1]; ACOX9I_12235 [XQV45994.1]; ACOX9I_04350 [XQV46831.1]; ACOX9I_12165 [XQV45980.1]; ACOX9I_12225 [XQV45992.1]
GT2+GT2 (1): ACOX9I_12175 [XQV45982.1]
GT4 (2): ACOX9I_11955 [XQV45939.1]; ACOX9I_11960 [XQV45940.1]
GT8 (2): ACOX9I_09300 [XQV45471.1]; ACOX9I_09295 [XQV45470.1]
GT28 (1): ACOX9I_12400 (MurG) [XQV46025.1]
GT51 (3): ACOX9I_10115 [XQV45617.1]; ACOX9I_01945 [XQV46410.1]; ACOX9I_07080 [XQV45063.1]
GT111 (1): ACOX9I_07395 [XQV45120.1]
GT119 (3): ACOX9I_09445 [XQV45497.1]; ACOX9I_10560 [XQV45698.1]; ACOX9I_05690 [XQV47076.1]
GT127 (1): ACOX9I_07400 [XQV45121.1]
GTnc (1): ACOX9I_12230 [XQV45993.1]
PL9 (1): ACOX9I_05565 [XQV47052.1]
CE4 (1): ACOX9I_06625 [XQV44980.1]
CE8 (1): ACOX9I_01860 (fragment) [XQV46395.1]
CE9 (1): ACOX9I_10825 (NagA) [XQV45748.1]
CE12 (1): ACOX9I_01925 [XQV46406.1]
AA10 (2): ACOX9I_12035 [XQV45954.1]; ACOX9I_00690 [XQV46174.1]
CBM34+GH13 (1): ACOX9I_09540 [XQV45514.1]
CBM50 (4): ACOX9I_11160 [XQV45811.1]; ACOX9I_10860 [XQV45753.1]; ACOX9I_05390 [XQV47021.1]; ACOX9I_10425 [XQV45676.1]